Photosynthesis > photophosphorylation > ATP synthase complex > assembly > assembly factor (BFA3)
Marchantia polymorpha, MapMan bin assignment (MapMan store resource 538)

Identifier: 1.1.9.3.3
Parent bin: Photosynthesis > photophosphorylation > ATP synthase complex > assembly

Genes assigned to this bin (1):
- mapoly0084s0041
